Carbon fixation pathways in prokaryotes - Neopusillimonas aromaticivorans
KEGG pathway narm00720
Organism: Neopusillimonas aromaticivorans (Prokaryotes > Bacteria > Betaproteobacteria > Neopusillimonas)
Projected from a reference pathway through KEGG orthologs, so not all of it need apply to this organism.
Only part of this genome's gene assignments is listed here.
Class: Metabolism > Energy metabolism

Reactions
* Succinate <=> Fumarate. Quinone + Succinate <=> Hydroquinone + Fumarate (R02164, EC 1.3.5.1). Catalysed by succinate dehydrogenase membrane anchor subunit: sdhD (N7E01_01685).
* Oxaloacetate => (S)-Malate. (S)-Malate + NAD+ <=> Oxaloacetate + NADH + H+ (R00342, EC 1.1.1.37). Catalysed by malate dehydrogenase: N7E01_01700.
* Succinate => Succinyl-CoA. ATP + Succinate + CoA <=> ADP + Orthophosphate + Succinyl-CoA (R00405, EC 6.2.1.5). Catalysed by succinyl-CoA synthetase alpha subunit: sucD (N7E01_00480); succinyl-CoA synthetase beta subunit: sucC (N7E01_00485).
* 10-Formyltetrahydrofolate => 5,10-Methenyltetrahydrofolate. 5,10-Methenyltetrahydrofolate + H2O <=> 10-Formyltetrahydrofolate + H+ (R01655, EC 3.5.4.9). Catalysed by methylenetetrahydrofolate dehydrogenase (NADP+) / methenyltetrahydrofolate cyclohydrolase: folD (N7E01_17880).
* 5,10-Methenyltetrahydrofolate => 5,10-Methylenetetrahydrofolate. 5,10-Methylenetetrahydrofolate + NADP+ <=> 5,10-Methenyltetrahydrofolate + NADPH (R01220, EC 1.5.1.5). Catalysed by methylenetetrahydrofolate dehydrogenase (NADP+) / methenyltetrahydrofolate cyclohydrolase: folD.
